MapMan bin: Protein biosynthesis > ribosome biogenesis > large ribosomal subunit (LSU) > LSU processome > pre-60S ribosomal subunit nuclear assembly > assembly factor (RPF1)
Species: Beta vulgaris subsp. vulgaris
Database: MapMan bin assignment (MapMan store resource 534)
Identifier: 17.1.2.2.1.4
Parent bin: Protein biosynthesis > ribosome biogenesis > large ribosomal subunit (LSU) > LSU processome > pre-60S ribosomal subunit nuclear assembly

Genes assigned to this bin (1):
- bv1_001890_okfa
